# Vesicle trafficking > clathrin coated vesicle-independent machinery

Organism: Solanum tuberosum
Source: MapMan bin assignment (Mercator4 v7, UniTato)

Vesicle trafficking > clathrin coated vesicle-independent machinery > SPG11-ZFYVE scaffold (4):
- Soltu.DM.04G023970
- Soltu.DM.04G023820
- Soltu.DM.04G023810
- Soltu.DM.08G017070

Vesicle trafficking > clathrin coated vesicle-independent machinery > AP-5 cargo adaptor complex (3):
- Soltu.DM.01G023650
- Soltu.DM.10G001560
- Soltu.DM.10G027560

Identifier: 22.6
Parent bin: Vesicle trafficking
Child terms with annotated genes: Vesicle trafficking > clathrin coated vesicle-independent machinery > SPG11-ZFYVE scaffold (4); Vesicle trafficking > clathrin coated vesicle-independent machinery > AP-5 cargo adaptor complex (3)
